Glycolysis in Xenorhabdus nematophila AN61

Genome GCF_000953355.1 (Gammaproteobacteria); 12 of 18 orthologous groups present.

- Glk, Glucokinase (COG0837; EC 2.7.1.2): XNC2_RS16500 (WP_010848686.1, 322 aa)
- Pgi, Glucose-6-phosphate isomerase (COG0166; EC 5.3.1.9): XNC2_RS16640 (WP_013185381.1, 548 aa)
- PfkA, 6-phosphofructokinase, ATP- or PPi-dependent (COG0205; EC 2.7.1.11;EC 2.7.1.90): XNC2_RS00445 (WP_013183083.1, 325 aa)
- RbsK, 6-phosphofructokinase, ribokinase family (COG0524; EC 2.7.1.11): XNC2_RS00195 (WP_010846116.1, 314 aa), XNC2_RS00410 (WP_013183079.1, 297 aa), XNC2_RS03965 (WP_013183579.1, 436 aa), XNC2_RS04825 (WP_010845484.1, 355 aa), XNC2_RS08745 (WP_013184236.1, 362 aa), XNC2_RS12470 (WP_013184750.1, 635 aa)
- Fba, Fructose bisphosphate aldolase, class II (COG0191; EC 4.1.2.13): XNC2_RS12605 (WP_010846634.1, 358 aa)
- FbaB, Fructose bisphosphate aldolase, class IA (COG1830; EC 4.1.2.13): XNC2_RS11235 (WP_013184583.1, 349 aa), XNC2_RS18290 (WP_010848504.1, 294 aa)
- TpiA, Triosephosphate isomerase (COG0149; EC 5.3.1.1): XNC2_RS00895 (WP_013183157.1, 255 aa)
- GapA, Glyceraldehyde-3-phosphate dehydrogenase (COG0057; EC 1.2.1.12): XNC2_RS10510 (WP_010846052.1, 331 aa), XNC2_RS12615 (WP_010846632.1, 339 aa)
- Pgk, 3-phosphoglycerate kinase (COG0126; EC 2.7.2.3): XNC2_RS12610 (WP_010846633.1, 388 aa)
- GpmA, Phosphoglycerate mutase, BPG-dependent (COG0588; EC 5.4.2.11): XNC2_RS06110 (WP_010848284.1, 250 aa)
- Eno, Enolase (COG0148; EC 4.2.1.11): XNC2_RS03680 (WP_010845135.1, 433 aa)
- PykF, Pyruvate kinase (COG0469; EC 2.7.1.40): XNC2_RS07995 (WP_010847305.1, 469 aa), XNC2_RS09175 (WP_010845733.1, 480 aa)
Not found in this genome: Hxk (COG5026), OxdD (COG2140), Pfk2 (COG4809), Fba1 (COG3588), GpmI (COG0696), ApgM (COG3635)
